beta-Lactam resistance - Yersinia ruckeri YRB
KEGG pathway yru01501
Organism: Yersinia ruckeri YRB (Prokaryotes > Bacteria > Enterobacteria > Yersinia)
Genes are placed on KEGG's reference pathway by orthology. The organism may not use every step.
Class: Human Diseases > Drug resistance: antimicrobial

Interactions and regulation (reference wiring, genes placed by orthology):
Key: -> activation, -| inhibition, => induced expression, =| repressed expression, --- binding, -+- dissociation, ..> indirect effect, -/- lost interaction, ... state change.
BD65_3265 [ompF] -> beta-Lactam antibiotics
beta-Lactam antibiotics -| BD65_2151 [mrcA]; mrdA; ftsI; the complex of BD65_2853 [acrB] + acrA + BD65_1386 [tolC]
beta-Lactam antibiotics -> BD65_2828 [ampG]; oppA3 group (oppA3, mppA, oppB, oppC, BD65_256 [oppD], BD65_257 [oppF]) (indirect effect)
oppA3 group -> nagZ (indirect effect)
BD65_2828 [ampG] -> nagZ (indirect effect)
ompC -> beta-Lactam antibiotics

Genes:
BD65_3265: gram-negative porin family protein [K09476]
ompC (BD65_807): outer membrane protein C [K09475]
BD65_2828: AmpG-like permease family protein [K08218]
nagZ (BD65_70): beta-hexosaminidase [K01207; EC 3.2.1.52]
oppA3 (BD65_252): periplasmic oligopeptide-binding protein [K15580]
oppA3 (BD65_253): periplasmic oligopeptide-binding protein [K15580]
mppA (BD65_394): periplasmic murein peptide-binding protein [K15580]
oppB (BD65_254): oligopeptide transport system permease protein oppB [K15581]
oppC (BD65_255): oligopeptide transport system permease protein oppC [K15582]
BD65_256: hypothetical protein [K15583]
BD65_257: hypothetical protein [K10823]
acrA (BD65_2854): acriflavine resistance protein A [K03585]
BD65_2853: RND transporter, hydrophobe/amphiphile efflux-1 family protein [K18138]
BD65_1386: type I secretion outer membrane, TolC family protein [K12340]
BD65_2151: penicillin-binding, 1A family protein [K05366; EC 2.4.99.28, 3.4.16.4]
mrdA (BD65_2966): penicillin-binding protein 2 [K05515; EC 3.4.16.4]
ftsI (BD65_2550): peptidoglycan synthase ftsI [K03587; EC 3.4.16.4]
ftsI (BD65_579): peptidoglycan synthase ftsI [K03587; EC 3.4.16.4]
